Wybutosine-tRNA(Phe) biosynthesis in Cuscuta australis

Class: tRNA modification. Proteins placed by automatic annotation (unreviewed entries).

Member: tRNA 4-demethylwyosine synthase (AdoMet-dependent) (EC 4.1.3.44). Genes: DM860_012250 (A0A328E6J0)
  N(1)-methylguanosine(37) in tRNA(Phe) + pyruvate + S-adenosyl-L-methionine = 4-demethylwyosine(37) in tRNA(Phe) + 5'-deoxyadenosine + L-methionine + CO2 + H2O [RHEA:36347]
Member: tRNA(Phe) 7-[(3-amino-3-carboxypropyl)-4-demethylwyosine(37)-N(4)]-methyltransferase (EC 2.1.1.282); tRNA(Phe) (4-demethylwyosine(37)-C(7)) aminocarboxypropyltransferase (EC 2.5.1.114). Genes: DM860_014226 (A0A328DD77)
  4-demethyl-7-[(3S)-3-amino-3-carboxypropyl]wyosine(37) in tRNA(Phe) + S-adenosyl-L-methionine = 7-[(3S)-3-amino-3-carboxypropyl]wyosine(37) in tRNA(Phe) + S-adenosyl-L-homocysteine + H(+) [RHEA:36635]
  4-demethylwyosine(37) in tRNA(Phe) + S-adenosyl-L-methionine = 4-demethyl-7-[(3S)-3-amino-3-carboxypropyl]wyosine(37) in tRNA(Phe) + S-methyl-5'-thioadenosine + H(+) [RHEA:36355]
